1,4-dihydroxy-2-naphthoate biosynthesis in Winogradskyella arenosi

Class: Quinol/quinone metabolism. Proteins placed by automatic annotation (unreviewed entries).

Sub-pathway: 1,4-dihydroxy-2-naphthoate from chorismate
Step 2 of 7: 2-succinyl-5-enolpyruvyl-6-hydroxy-3-cyclohexene-1-carboxylic-acid synthase (EC 2.2.1.9). Genes: menD (DFQ08_102830, A0A368ZH09)
  isochorismate + 2-oxoglutarate + H(+) = 5-enolpyruvoyl-6-hydroxy-2-succinyl-cyclohex-3-ene-1-carboxylate + CO2 [RHEA:25593]
Step 6 of 7: 1,4-dihydroxy-2-naphthoyl-CoA synthase (EC 4.1.3.36). Genes: menB (DFQ08_102834, A0A368ZKI5)
  2-succinylbenzoyl-CoA + H(+) = 1,4-dihydroxy-2-naphthoyl-CoA + H2O [RHEA:26562]
